Chloroalkane and chloroalkene degradation in unclassified Bacteroidales (metagenomic species pangenome msp_1989)
Subsystem of Gut microbiome atlas model msp_1989, a genome-scale metabolic model of unclassified Bacteroidales (metagenomic species pangenome msp_1989). It holds 3 reactions.
The model file names no subsystems; reactions are grouped by the subsystem or pathway that their identifiers have in BiGG, VMH, KEGG or MetaCyc, so a group may be only a fragment of its pathway.

1. rxn03552, EC 1.2.1.3
   H2O + 3-Chloroallyl aldehyde -> 3 H+ + trans-3-Chloroacrylic acid  (cytosol)

2. Chloroacetaldehyde:NAD+ oxidoreductase (rxn03598), EC 1.2.1.3
   H2O + NAD + 2-Chloroethanal -> NADH + 2 H+ + Chloroacetic acid  (cytosol)

3. rxn06890, EC 1.2.1.3
   H2O + cis-3-Chloroallyl aldehyde -> 3 H+ + cis-3-Chloroacrylic acid  (cytosol)